# Solute transport > primary active transport > ABC superfamily

Organism: Cyanidioschyzon merolae
Source: MapMan bin assignment (Mercator4 X4, Ensembl Plants 39)

Solute transport > primary active transport > ABC superfamily > ABC1 family (7):
- CYME_CME117C (ATP-binding cassette, sub-family D)
- CYME_CMN251C (ATP-binding cassette, sub-family C, member 1)
- CYME_CMP028C (ATP-binding cassette, sub-family D)
- CYME_CMN105C (ATP-binding cassette, sub-family B)
- CYME_CMD148C (ATP-binding cassette, sub-family B, member 1)
- CYME_CMQ176C (ATP-binding cassette, sub-family B, member 7, mitochondrial precursor)
- CYME_CMC011C (ATP-binding cassette, sub-family D, member 3)

Solute transport > primary active transport > ABC superfamily > ABC2 family (7):
CYME_CMD134C CYME_CMH235C CYME_CMI088C CYME_CMJ039C CYME_CMO130C CYME_CMR291C CYME_CMS467C

Identifier: 24.1.3
Parent bin: Solute transport > primary active transport
Child terms with annotated genes: Solute transport > primary active transport > ABC superfamily > ABC1 family (7); Solute transport > primary active transport > ABC superfamily > ABC2 family (7)
